A KEGG organism pathway
Organism: Pelodictyon phaeoclathratiforme (Prokaryotes > Bacteria > Chlorobiota > Pelodictyon)
Genes are placed on KEGG's reference pathway by orthology. The organism may not use every step.

Reaction sequence 1 (genes listed for only part of it):
(1) UDP-N-acetyl-alpha-D-glucosamine => UDP-3-O-(3-hydroxytetradecanoyl)-N-acetylglucosamine. (3R)-3-Hydroxytetradecanoyl-[acyl-carrier protein] + UDP-N-acetyl-alpha-D-glucosamine <=> Acyl-carrier protein + UDP-3-O-(3-hydroxytetradecanoyl)-N-acetylglucosamine (R04567, EC 2.3.1.129). Catalysed by UDP-N-acetylglucosamine acyltransferase: Ppha_0334.
(2) UDP-3-O-(3-hydroxytetradecanoyl)-N-acetylglucosamine => UDP-3-O-(3-hydroxytetradecanoyl)-D-glucosamine. UDP-3-O-(3-hydroxytetradecanoyl)-N-acetylglucosamine + H2O <=> UDP-3-O-(3-hydroxytetradecanoyl)-D-glucosamine + Acetate (R04587, EC 3.5.1.108). Catalysed by UDP-3-O-[3-hydroxymyristoyl] N-acetylglucosamine deacetylase / 3-hydroxyacyl-[acyl-carrier-protein] dehydratase: Ppha_0660.
(3) UDP-3-O-(3-hydroxytetradecanoyl)-D-glucosamine => UDP-2,3-bis(3-hydroxytetradecanoyl)glucosamine. UDP-3-O-(3-hydroxytetradecanoyl)-D-glucosamine + (3R)-3-Hydroxytetradecanoyl-[acyl-carrier protein] <=> UDP-2,3-bis(3-hydroxytetradecanoyl)glucosamine + Acyl-carrier protein (R04550, EC 2.3.1.191). Catalysed by UDP-3-O-[3-hydroxymyristoyl] glucosamine N-acyltransferase: Ppha_1641.
(4) UDP-2,3-bis(3-hydroxytetradecanoyl)glucosamine => Lipid X. UDP-2,3-bis(3-hydroxytetradecanoyl)glucosamine + H2O <=> UMP + Lipid X (R04549, EC 3.6.1.54). Catalysed by UDP-2,3-diacylglucosamine hydrolase: Ppha_0370.
(5) UDP-2,3-bis(3-hydroxytetradecanoyl)glucosamine + Lipid X => Lipid A disaccharide. UDP-2,3-bis(3-hydroxytetradecanoyl)glucosamine + Lipid X <=> UDP + Lipid A disaccharide (R04606, EC 2.4.1.182). Catalysed by lipid-A-disaccharide synthase: Ppha_0443.
(6) Lipid A disaccharide => 2,3,2'3'-Tetrakis(3-hydroxytetradecanoyl)-D-glucosaminyl-1,6-beta-D-glucosamine 1,4'-bisphosphate. ATP + Lipid A disaccharide <=> ADP + 2,3,2'3'-Tetrakis(3-hydroxytetradecanoyl)-D-glucosaminyl-1,6-beta-D-glucosamine 1,4'-bisphosphate (R04657, EC 2.7.1.130). Catalysed by tetraacyldisaccharide 4'-kinase: Ppha_0645.
(7) 2,3,2'3'-Tetrakis(3-hydroxytetradecanoyl)-D-glucosaminyl-1,6-beta-D-glucosamine 1,4'-bisphosphate => 3-Deoxy-D-manno-octulosonyl-lipid IV(A). 2,3,2'3'-Tetrakis(3-hydroxytetradecanoyl)-D-glucosaminyl-1,6-beta-D-glucosamine 1,4'-bisphosphate + CMP-3-deoxy-D-manno-octulosonate <=> 3-Deoxy-D-manno-octulosonyl-lipid IV(A) + CMP (R04658, EC 2.4.99.12). Catalysed by 3-deoxy-D-manno-octulosonic-acid transferase: Ppha_0922.
(8) 3-Deoxy-D-manno-octulosonyl-lipid IV(A) => KDO2-lipid IVA. 3-Deoxy-D-manno-octulosonyl-lipid IV(A) + CMP-3-deoxy-D-manno-octulosonate <=> KDO2-lipid IVA + CMP (R05074, EC 2.4.99.13). Catalysed by 3-deoxy-D-manno-octulosonic-acid transferase: Ppha_0922.
(9) KDO2-lipid IVA => Lauroyl-KDO2-lipid IV(A). Dodecanoyl-[acyl-carrier protein] + KDO2-lipid IVA <=> Lauroyl-KDO2-lipid IV(A) + Acyl-carrier protein (R05146, EC 2.3.1.241). Catalysed by Kdo2-lipid IVA lauroyltransferase/acyltransferase: Ppha_2601.
(10) Lauroyl-KDO2-lipid IV(A) => KDO2-lipid A. Reaction R05075. No gene is listed for this step.

Further reactions:
- Octadecanoyl-[acyl-carrier protein] + H. pylori KDO2-lipid IVA <=> Stearoyl-KDO2-lipid IVA + Acyl-carrier protein (R12193, EC 2.3.1.-). Catalysed by Kdo2-lipid IVA lauroyltransferase/acyltransferase: Ppha_2601.
- 3-Deoxy-D-manno-octulosonyl-lipid IV(A) + CMP-3-deoxy-D-manno-octulosonate <=> Di[3-deoxy-D-manno-octulosonyl]-lipid IV(A) + CMP (R06285, EC 2.4.99.13). Catalysed by 3-deoxy-D-manno-octulosonic-acid transferase: Ppha_0922.

This pathway is Lipopolysaccharide biosynthesis - Pelodictyon phaeoclathratiforme.
KEGG pathway pph00540
Class: Metabolism > Glycan biosynthesis and metabolism
